Pathway: Ribosome - Emergencia sp. JLR.KK010
KEGG pathway emj03010
Organism: Emergencia sp. JLR.KK010 (Prokaryotes > Bacteria > Clostridia > Emergencia)
The steps and any description are KEGG's general ones. This genome's genes are matched to them by orthology.
Only part of this genome's gene assignments is listed here.
Class: Genetic Information Processing > Translation

[Genes]
rplA (V1225_00880): large subunit ribosomal protein L1 [K02863]
rplJ (V1225_00875): large subunit ribosomal protein L10 [K02864]
rplK (V1225_00885): large subunit ribosomal protein L11 [K02867]
rplN (V1225_04695): large subunit ribosomal protein L14 [K02874]
rplO (V1225_04740): large subunit ribosomal protein L15 [K02876]
rplP (V1225_04680): large subunit ribosomal protein L16 [K02878]
rplQ (V1225_04790): large subunit ribosomal protein L17 [K02879]
rplR (V1225_04725): large subunit ribosomal protein L18 [K02881]
rplT (V1225_12970): large subunit ribosomal protein L20 [K02887]
rplV (V1225_04670): large subunit ribosomal protein L22 [K02890]
rplW (V1225_04655): large subunit ribosomal protein L23 [K02892]
rplX (V1225_04700): large subunit ribosomal protein L24 [K02895]
rpmA (V1225_10170): large subunit ribosomal protein L27 [K02899]
rpmB (V1225_10320): large subunit ribosomal protein L28 [K02902]
rpmC (V1225_04685): large subunit ribosomal protein L29 [K02904]
rplC (V1225_04645): large subunit ribosomal protein L3 [K02906]
rpmD (V1225_04735): large subunit ribosomal protein L30 [K02907]
rpmE (V1225_03345): large subunit ribosomal protein L31 [K02909]
rpmF (V1225_10245): large subunit ribosomal protein L32 [K02911]
rpmG (V1225_00900): large subunit ribosomal protein L33 [K02913]
rpmH (V1225_02530): large subunit ribosomal protein L34 [K02914]
rpmI (V1225_12975): large subunit ribosomal protein L35 [K02916]
rpmJ (V1225_04765): large subunit ribosomal protein L36 [K02919]
rplE (V1225_04705): large subunit ribosomal protein L5 [K02931]
rplL (V1225_00870): large subunit ribosomal protein L7/L12 [K02935]
rplI (V1225_02465): large subunit ribosomal protein L9 [K02939]
rpsK (V1225_04775): small subunit ribosomal protein S11 [K02948]
rpsL (V1225_00715): small subunit ribosomal protein S12 [K02950]
rpsM (V1225_04770): small subunit ribosomal protein S13 [K02952]
rpsO (V1225_08985): small subunit ribosomal protein S15 [K02956]
rpsP (V1225_07685): small subunit ribosomal protein S16 [K02959]
rpsQ (V1225_04690): small subunit ribosomal protein S17 [K02961]
rpsR (V1225_02815): small subunit ribosomal protein S18 [K02963]
rpsS (V1225_04665): small subunit ribosomal protein S19 [K02965]
rpsB (V1225_07785): small subunit ribosomal protein S2 [K02967]
rpsU (V1225_12165): small subunit ribosomal protein S21 [K02970]
rpsC (V1225_04675): small subunit ribosomal protein S3 [K02982]
rpsD (V1225_04780): small subunit ribosomal protein S4 [K02986]
rpsE (V1225_04730): small subunit ribosomal protein S5 [K02988]
rpsF (V1225_02805): small subunit ribosomal protein S6 [K02990]
rpsG (V1225_00710): small subunit ribosomal protein S7 [K02992]
rpsH (V1225_04715): small subunit ribosomal protein S8 [K02994]
rpsI (V1225_03465): small subunit ribosomal protein S9 [K02996]
